A KEGG organism pathway
Organism: Xanthomonas sp. SS (Prokaryotes > Bacteria > other Gammaproteobacteria > Xanthomonas)
Derived from the reference map by orthology, which does not show that the pathway is active here.

## Reactions
trans-Cinnamate => cis-3-(3-Carboxyethenyl)-3,5-cyclohexadiene-1,2-diol. trans-Cinnamate + Oxygen + NADH + H+ <=> cis-3-(3-Carboxyethenyl)-3,5-cyclohexadiene-1,2-diol + NAD+ (R06783, EC 1.14.12.19). Catalysed by 3-phenylpropionate/trans-cinnamate dioxygenase ferredoxin component: HEP74_01329.
2-Hydroxy-2,4-pentadienoate => 4-Hydroxy-2-oxopentanoate. 2-Hydroxy-2,4-pentadienoate + H2O <=> 4-Hydroxy-2-oxopentanoate (R02601, EC 4.2.1.80). Catalysed by 2-keto-4-pentenoate hydratase: HEP74_00076.
Phenylpropanoate => cis-3-(Carboxy-ethyl)-3,5-cyclo-hexadiene-1,2-diol. Phenylpropanoate + Oxygen + NADH + H+ <=> cis-3-(Carboxy-ethyl)-3,5-cyclo-hexadiene-1,2-diol + NAD+ (R06782, EC 1.14.12.19). Catalysed by 3-phenylpropionate/trans-cinnamate dioxygenase ferredoxin component: HEP74_01329.
Phenylpyruvate <=> L-Phenylalanine. L-Phenylalanine + 2-Oxoglutarate <=> Phenylpyruvate + L-Glutamate (R00694, EC 2.6.1.57, 2.6.1.9). Catalysed by histidinol-phosphate aminotransferase: HEP74_00865, HEP74_01897, HEP74_02271; aromatic-amino-acid transaminase: HEP74_00024.
D-Phenylalanine => Phenylpyruvate. D-Phenylalanine + H2O + Quinone <=> Phenylpyruvate + Ammonia + Hydroquinone (R01374, EC 1.4.5.1). Catalysed by D-amino-acid dehydrogenase: HEP74_03636.
Phenylpyruvate => 2-Hydroxyphenylacetate. Phenylpyruvate + Oxygen <=> 2-Hydroxyphenylacetate + CO2 (R01372, EC 1.13.11.27). Catalysed by 4-hydroxyphenylpyruvate dioxygenase: HEP74_03856.
2-Phenylacetamide => Phenylacetic acid. 2-Phenylacetamide + H2O <=> Phenylacetic acid + Ammonia (R02540, EC 3.5.1.4). Catalysed by amidase: HEP74_03169.
L-Phenylalanine => 2-Phenylacetamide. L-Phenylalanine + Oxygen <=> 2-Phenylacetamide + CO2 (R00698, EC 1.11.1.21). Catalysed by catalase-peroxidase: HEP74_02834.
Phenethylamine <=> Phenylacetaldehyde. Phenethylamine + Oxygen + H2O <=> Phenylacetaldehyde + Ammonia + Hydrogen peroxide (R02613, EC 1.4.3.4). Catalysed by monoamine oxidase: HEP74_00862.
L-Phenylalanine => L-Tyrosine. Tetrahydrobiopterin + L-Phenylalanine + Oxygen <=> Dihydrobiopterin + L-Tyrosine + H2O (R01795, EC 1.14.16.1). Catalysed by phenylalanine-4-hydroxylase: HEP74_00087.

Name of this pathway: Phenylalanine metabolism - Xanthomonas sp. SS
KEGG pathway xas00360
Class: Metabolism > Amino acid metabolism
